A KEGG organism pathway
Organism: Flavobacterium magnum (Prokaryotes > Bacteria > Bacteroidota > Flavobacterium)
The steps and any description are KEGG's general ones. This genome's genes are matched to them by orthology.
Only part of this genome's gene assignments is listed here.

Reactions:
  di-trans,poly-cis-Undecaprenyl diphosphate => di-trans,poly-cis-Undecaprenyl phosphate. di-trans,poly-cis-Undecaprenyl diphosphate + H2O <=> di-trans,poly-cis-Undecaprenyl phosphate + Orthophosphate (R05627, EC 3.6.1.27). Catalysed by undecaprenyl-diphosphatase: HYN48_02230; undecaprenyl-diphosphatase: HYN48_01455.

The pathway described above: Teichoic acid biosynthesis - Flavobacterium magnum
KEGG pathway fmg00552
Class: Metabolism > Glycan biosynthesis and metabolism
